Pathway: Oxidative phosphorylation - Mannheimia succiniciproducens
KEGG pathway msu00190
Organism: Mannheimia succiniciproducens (Prokaryotes > Bacteria > other Gammaproteobacteria > Basfia)
Derived from the reference map by orthology, which does not show that the pathway is active here.
Class: Metabolism > Energy metabolism

## Reactions
  Succinate + Quinone => Fumarate + Hydroquinone. Quinone + Succinate <=> Hydroquinone + Fumarate (R02164, EC 1.3.5.1). Catalysed by succinate dehydrogenase flavoprotein subunit: sdhA (MS1652); succinate dehydrogenase iron-sulfur subunit: frdB (MS1653); succinate dehydrogenase subunit C: frdC (MS1654); succinate dehydrogenase subunit D: frdD (MS1655).

## Other genes on the map
  ndh (MS0181): Ndh protein [K03885; EC 1.6.5.9]
  cydA (MS0715): CydA protein [K00425; EC 7.1.1.7]
  appB (MS0716): AppB protein [K00426; EC 7.1.1.7]
  atpA (MS2348): AtpA protein [K02111; EC 7.1.2.2, 7.2.2.1]
  atpD (MS2346): AtpD protein [K02112; EC 7.1.2.2, 7.2.2.1]
  atpG (MS2347): AtpG protein [K02115]
  atpH (MS2349): AtpH protein [K02113]
  atpC (MS2345): AtpC protein [K02114]
  atpB (MS2352): AtpB protein [K02108]
  atpF (MS2350): AtpF protein [K02109]
  atpE (MS2351): AtpE protein [K02110]
  ppa (MS2221): Ppa protein [K01507; EC 3.6.1.1]

## Modules complete in this genome
  Fumarate reductase, prokaryotes (M00150)
  F-type ATPase, prokaryotes and chloroplasts (M00157)
